A KEGG organism pathway
Organism: Saccharomycodes ludwigii (Eukaryotes > Fungi > Ascomycetes > Saccharomycetes)
The steps and any description are KEGG's general ones. This genome's genes are matched to them by orthology.

[Interactions and regulation (reference wiring, genes placed by orthology)]
SCDLUD_002571 [CHMP5] binds SCDLUD_000030 [VPS4].
SCDLUD_003639 [CHMP1] binds SCDLUD_000030 [VPS4] and SCDLUD_004097 [CHMP2A].

[Genes]
SCDLUD_002922: hypothetical protein [K07941]
SCDLUD_003645: hypothetical protein [K01115; EC 3.1.4.4]
SCDLUD_002324: hypothetical protein [K04646]
SCDLUD_000773: hypothetical protein [K11824]
SCDLUD_002511: hypothetical protein [K11826]
SCDLUD_000430: hypothetical protein [K11827]
SCDLUD_003249: hypothetical protein [K12562]
SCDLUD_000236: hypothetical protein [K12471]
SCDLUD_001778: hypothetical protein [K12471]
SCDLUD_004346: hypothetical protein [K12471]
SCDLUD_000068: hypothetical protein [K12472]
SCDLUD_001415: hypothetical protein [K10591; EC 2.3.2.26]
SCDLUD_002510: hypothetical protein [K17260]
SCDLUD_000421: hypothetical protein [K18584]
SCDLUD_001017: hypothetical protein [K05757]
SCDLUD_003751: hypothetical protein [K05758]
SCDLUD_004219: hypothetical protein [K05756]
SCDLUD_003083: hypothetical protein [K05755]
SCDLUD_000336: hypothetical protein [K05754]
SCDLUD_000169: hypothetical protein [K03283]
SCDLUD_001558: hypothetical protein [K03283]
SCDLUD_003006: hypothetical protein [K03283]
SCDLUD_004101: hypothetical protein [K10364]
SCDLUD_000385: hypothetical protein [K10365]
SCDLUD_004902: hypothetical protein [K18467]
SCDLUD_003570: hypothetical protein [K18466]
SCDLUD_002596: hypothetical protein [K18468]
SCDLUD_003352: hypothetical protein [K17918]
SCDLUD_000939: hypothetical protein [K07897; EC 3.6.5.2]
SCDLUD_004103: hypothetical protein [K04705]
SCDLUD_002000: hypothetical protein [K12184]
SCDLUD_000590: hypothetical protein [K12188]
SCDLUD_001448: hypothetical protein [K12195]
SCDLUD_003980: hypothetical protein [K12194]
SCDLUD_004190: hypothetical protein [K12193]
SCDLUD_004097: hypothetical protein [K12191]
SCDLUD_000030: hypothetical protein [K12196]
SCDLUD_003639: hypothetical protein [K12197]
SCDLUD_002571: hypothetical protein [K12198]
SCDLUD_000039: hypothetical protein [K04513]
SCDLUD_000040: hypothetical protein [K04513]
SCDLUD_003594: hypothetical protein [K07888]
SCDLUD_001056: hypothetical protein [K12479]
SCDLUD_004663: hypothetical protein [K17919]
SCDLUD_000699: hypothetical protein [K07901]
SCDLUD_002330: hypothetical protein [K07905]
SCDLUD_001892: hypothetical protein [K04393]
SCDLUD_003002: hypothetical protein [K12492]
SCDLUD_000139: hypothetical protein [K12493]
SCDLUD_001810: hypothetical protein [K18442]
SCDLUD_003490: hypothetical protein [K18443]
SCDLUD_000277: hypothetical protein [K07937]
SCDLUD_000278: hypothetical protein [K07937]

This pathway is Endocytosis - Saccharomycodes ludwigii.
KEGG pathway slud04144
Class: Cellular Processes > Transport and catabolism

Endocytosis is a mechanism for cells to remove ligands, nutrients, and plasma membrane (PM) proteins, and lipids from the cell surface, bringing them into the cell interior. Transmembrane proteins entering through clathrin-dependent endocytosis (CDE) have sequences in their cytoplasmic domains that bind to the APs (adaptor-related protein complexes) and enable their rapid removal from the PM. In addition to APs and clathrin, there are numerous accessory proteins including dynamin. Depending on the various proteins that enter the endosome membrane, these cargoes are sorted to distinct destinations. Some cargoes, such as nutrient receptors, are recycled back to the PM. Ubiquitylated membrane proteins, such as activated growth-factor receptors, are sorted into intraluminal vesicles and eventually end up in the lysosome lumen via multivesicular endosomes (MVEs). There are distinct mechanisms of clathrin-independent endocytosis (CIE) depending upon the cargo and the cell type.
